Organism: Nereida ignava. Proteins placed by automatic annotation (unreviewed entries).

Sub-pathway: sirohydrochlorin from precorrin-2
Step 1 of 1: precorrin-2 dehydrogenase (EC 1.3.1.76). Genes: cysG (NIG5292_00699, A0A0U1NIV3)
  precorrin-2 + NAD(+) = sirohydrochlorin + NADH + 2 H(+) [RHEA:15613]

Not placed at a step:
Other members. Genes: cobA (NIG5292_00117, A0A0U1NH83)

Pathway: siroheme biosynthesis (porphyrin-containing compound metabolism) in Nereida ignava.
